A KEGG organism pathway
Organism: Pyxicephalus adspersus (African bullfrog) (Eukaryotes > Animals > Amphibians > Anura)
The steps and any description are KEGG's general ones. This genome's genes are matched to them by orthology.
Only part of this genome's gene assignments is listed here.

[Genes]
  GET3 (140322864): arsenite/tail-anchored protein-transporting ATPase [K01551; EC 7.3.2.7, 7.3.-.-]
  SRP14 (140342372): signal recognition particle subunit SRP14 [K03104]
  SRP19 (140334019): signal recognition particle subunit SRP19 [K03105]
  SRP54 (140342288): signal recognition particle subunit SRP54 [K03106; EC 3.6.5.4]
  SRP68 (140325810): signal recognition particle subunit SRP68 [K03107]
  SRP72 (140326195): signal recognition particle subunit SRP72 [K03108]
  SRP9 (140329568): signal recognition particle subunit SRP9 [K03109]
  OXA1L (140332654): YidC/Oxa1 family membrane protein insertase [K03217]
  SEC61G (140331321): protein transport protein SEC61 subunit gamma and related proteins [K07342]
  SEC61B (140331226): protein transport protein SEC61 subunit beta [K09481]
  140342828: endoplasmic reticulum chaperone BiP [K09490; EC 5.6.1.10]
  HSPA5 (140342968): endoplasmic reticulum chaperone BiP [K09490; EC 5.6.1.10]
  SEC63 (140328847): translocation protein SEC63 [K09540]
  IMMP1L (140337963): mitochondrial inner membrane protease subunit 1 [K09647; EC 3.4.21.-]
  IMMP2L (140323995): mitochondrial inner membrane protease subunit 2 [K09648; EC 3.4.21.-]
  SEC61A1 (140337042): protein transport protein SEC61 subunit alpha [K10956]
  SRPRB (140329710): signal recognition particle receptor subunit beta [K12272]
  SEC62 (140328467): translocation protein SEC62 [K12275]
  SPCS1 (140337332): signal peptidase complex subunit 1 [K12946; EC 3.4.-.-]
  SPCS2 (140323596): signal peptidase complex subunit 2 [K12947; EC 3.4.-.-]
  SPCS3 (140326988): signal peptidase complex subunit 3 [K12948; EC 3.4.-.-]
  SRPRA (140341001): signal recognition particle receptor subunit alpha [K13431]
  SGTA (140326425): small glutamine-rich tetratricopeptide repeat-containing protein alpha [K16365]
  GET4 (140335291): Golgi to ER traffic protein 4 [K23387]
  UBL4A (140344468): ubiquitin-like protein 4 [K23388]
  BAG6 (140344506): large proline-rich protein BAG6 [K23390]
  TMEM208 (140338259): SRP-independent targeting protein 2 [K27164]

The pathway described above: Protein export - Pyxicephalus adspersus (African bullfrog)
KEGG pathway pads03060
Class: Genetic Information Processing > Folding, sorting and degradation
